IL36RN
Organism: Callithrix jacchus

Receptors in cell-cell communication lists:
1. IL1RL2: listed by ConnectomeDB2025; inferred from the human pair; PMID 22315422